Glycerophospholipid metabolism - Rubrobacter xylanophilus
KEGG pathway rxy00564
Organism: Rubrobacter xylanophilus (Prokaryotes > Bacteria > Actinomycetota > Rubrobacter)
Derived from the reference map by orthology, which does not show that the pathway is active here.
Class: Metabolism > Lipid metabolism

Phosphatidylethanolamine (PE) biosynthesis, PA => PS => PE (module M00093, complete in this genome):
Step 1: Phosphatidate => CDP-diacylglycerol. CTP + Phosphatidate <=> Diphosphate + CDP-diacylglycerol (R01799, EC 2.7.7.41). Catalysed by phosphatidate cytidylyltransferase: Rxyl_1403.
Step 2: CDP-diacylglycerol => Phosphatidylserine. CDP-diacylglycerol + L-Serine <=> CMP + Phosphatidylserine (R01800, EC 2.7.8.8). Catalysed by CDP-diacylglycerol---serine O-phosphatidyltransferase: Rxyl_0289.
Step 3: Phosphatidylserine => Phosphatidylethanolamine. Phosphatidylserine <=> Phosphatidylethanolamine + CO2 (R02055, EC 4.1.1.65). Catalysed by phosphatidylserine decarboxylase: Rxyl_0288.

Further reactions:
  1,2-Diacyl-sn-glycerol => Phosphatidate. ATP + 1,2-Diacyl-sn-glycerol <=> ADP + Phosphatidate (R02240, EC 2.7.1.107). Catalysed by diacylglycerol kinase (ATP): Rxyl_1508.
  sn-Glycero-3-phosphocholine => sn-Glycerol 3-phosphate + Choline. sn-Glycero-3-phosphocholine + H2O <=> Choline + sn-Glycerol 3-phosphate (R01030, EC 3.1.4.46). Catalysed by glycerophosphoryl diester phosphodiesterase: Rxyl_0307, Rxyl_1999, Rxyl_2067.
  1-Acyl-sn-glycerol 3-phosphate => Phosphatidate. Phosphatidate + CoA <=> 1-Acyl-sn-glycerol 3-phosphate + Acyl-CoA (R02241, EC 2.3.1.51). Catalysed by 1-acyl-sn-glycerol-3-phosphate acyltransferase: Rxyl_1439.
  3-(O-Geranylgeranyl)-sn-glycerol 1-phosphate => 2,3-Bis-(O-geranylgeranyl)-sn-glycerol 1-phosphate. Geranylgeranyl diphosphate + 3-(O-Geranylgeranyl)-sn-glycerol 1-phosphate <=> Diphosphate + 2,3-Bis-(O-geranylgeranyl)-sn-glycerol 1-phosphate (R04520, EC 2.5.1.42). Catalysed by geranylgeranylglycerol-phosphate geranylgeranyltransferase: Rxyl_2757.
  sn-Glycerol 3-phosphate <=> Glycerone phosphate. sn-Glycerol 3-phosphate + FAD <=> Glycerone phosphate + FADH2 (R00848, EC 1.1.5.3). Catalysed by glycerol-3-phosphate dehydrogenase: Rxyl_1069.
  sn-Glycerol 3-phosphate => 1-Acyl-sn-glycerol 3-phosphate. Acyl phosphate + sn-Glycerol 3-phosphate <=> 1-Acyl-sn-glycerol 3-phosphate + Orthophosphate (R12241, EC 2.3.1.275). Catalysed by acyl phosphate:glycerol-3-phosphate acyltransferase: Rxyl_0390, Rxyl_2113.
  sn-Glycero-3-phosphoethanolamine => Ethanolamine + sn-Glycerol 3-phosphate. sn-Glycero-3-phosphoethanolamine + H2O <=> Ethanolamine + sn-Glycerol 3-phosphate (R01470, EC 3.1.4.46). Catalysed by glycerophosphoryl diester phosphodiesterase: Rxyl_0307, Rxyl_1999, Rxyl_2067.
  CDP-diacylglycerol => Phosphatidylglycerophosphate. CDP-diacylglycerol + sn-Glycerol 3-phosphate <=> CMP + Phosphatidylglycerophosphate (R01801, EC 2.7.8.5). Catalysed by CDP-diacylglycerol---glycerol-3-phosphate 3-phosphatidyltransferase: Rxyl_1218.
  CDP-diacylglycerol + Phosphatidylglycerol => Cardiolipin. Phosphatidylglycerol + CDP-diacylglycerol <=> Cardiolipin + CMP (R02030, EC 2.7.8.41). Catalysed by cardiolipin synthase (CMP-forming): Rxyl_1437.
  Phosphatidylglycerol => Cardiolipin. 2 Phosphatidylglycerol <=> Cardiolipin + Glycerol (R07390, EC 2.7.8.-). Catalysed by cardiolipin synthase A/B: Rxyl_0679, Rxyl_0887.
  CDP-diacylglycerol => Phosphatidylcholine. CDP-diacylglycerol + Choline <=> CMP + Phosphatidylcholine (R05794, EC 2.7.8.24). Catalysed by phosphatidylcholine synthase: Rxyl_0272.

Modules complete in this genome:
  Phosphatidylethanolamine (PE) biosynthesis, PA => PS => PE (M00093)
